1-deoxy-D-xylulose 5-phosphate biosynthesis in Streptomyces phaeolivaceus

Class: Metabolic intermediate biosynthesis. Proteins placed by automatic annotation (unreviewed entries).

Sub-pathway: 1-deoxy-D-xylulose 5-phosphate from D-glyceraldehyde 3-phosphate and pyruvate
Step 1 of 1: 1-deoxy-D-xylulose-5-phosphate synthase (EC 2.2.1.7). Genes: dxs (F9278_37525, A0A5P8KD51), dxs (F9278_40825, A0A5P8KDT5)
  D-glyceraldehyde 3-phosphate + pyruvate + H(+) = 1-deoxy-D-xylulose 5-phosphate + CO2 [RHEA:12605]
